# Carbapenem biosynthesis - Caproicibacterium amylolyticum
KEGG pathway caml00332
Organism: Caproicibacterium amylolyticum (Prokaryotes > Bacteria > Clostridia > Caproicibacterium)
Projected from a reference pathway through KEGG orthologs, so not all of it need apply to this organism.
Class: Metabolism > Biosynthesis of other secondary metabolites

Reactions:
- L-Glutamate => L-Glutamyl 5-phosphate. ATP + L-Glutamate <=> ADP + L-Glutamyl 5-phosphate (R00239, EC 2.7.2.11). Catalysed by glutamate 5-kinase: proB (H6X83_14220).
- L-Glutamyl 5-phosphate => L-Glutamate 5-semialdehyde. L-Glutamate 5-semialdehyde + Orthophosphate + NADP+ <=> L-Glutamyl 5-phosphate + NADPH + H+ (R03313, EC 1.2.1.41). Catalysed by glutamate-5-semialdehyde dehydrogenase: H6X83_14215.
